Ectoine biosynthesis in Marinobacter nauticus VT8

Class: Amine and polyamine biosynthesis. Proteins placed by automatic annotation (unreviewed entries).

Sub-pathway: L-ectoine from L-aspartate 4-semialdehyde
Step 1 of 3: diaminobutyrate--2-oxoglutarate transaminase (EC 2.6.1.76). Genes: Maqu_0148 (A1TWY6)
  L-2,4-diaminobutanoate + 2-oxoglutarate = L-aspartate 4-semialdehyde + L-glutamate [RHEA:11160]
Step 2 of 3: diaminobutyrate acetyltransferase (EC 2.3.1.178). Genes: ectA (Maqu_0147, A1TWY5)
  L-2,4-diaminobutanoate + acetyl-CoA = (2S)-4-acetamido-2-aminobutanoate + CoA + H(+) [RHEA:16901]
Step 3 of 3: ectoine synthase (EC 4.2.1.108). Genes: ectC (Maqu_0079, A1TWR7), ectC (Maqu_0444, A1TXS6), ectC (Maqu_0616, A1TY98)
  (2S)-4-acetamido-2-aminobutanoate = L-ectoine + H2O [RHEA:17281]
